Pathway: Alanine, aspartate and glutamate metabolism - Yersinia aldovae
KEGG pathway yal00250
Organism: Yersinia aldovae (Prokaryotes > Bacteria > Enterobacteria > Yersinia)
Derived from the reference map by orthology, which does not show that the pathway is active here.
Class: Metabolism > Amino acid metabolism

Reactions:
Succinate semialdehyde => Succinate. Succinate semialdehyde + NAD+ + H2O <=> Succinate + NADH + H+ (R00713, EC 1.2.1.16). Catalysed by succinate-semialdehyde dehydrogenase / glutarate-semialdehyde dehydrogenase: AT01_2074.
Succinate semialdehyde => Succinate. Succinate semialdehyde + NADP+ + H2O <=> Succinate + NADPH + H+ (R00714, EC 1.2.1.16, 1.2.1.79). Catalysed by succinate-semialdehyde dehydrogenase / glutarate-semialdehyde dehydrogenase: AT01_2074.
L-Glutamate <=> Ammonia + 2-Oxoglutarate. L-Glutamate + NADP+ + H2O <=> 2-Oxoglutarate + Ammonia + NADPH + H+ (R00248, EC 1.4.1.13, 1.4.1.4). Catalysed by glutamate dehydrogenase (NADP+): AT01_2630; glutamate synthase (NADPH) large chain: AT01_2020; glutamate synthase (NADPH) small chain: AT01_2021.
L-Glutamine + 2-Oxoglutarate => L-Glutamate. 2 L-Glutamate + NADP+ <=> L-Glutamine + 2-Oxoglutarate + NADPH + H+ (R00114, EC 1.4.1.13). Catalysed by glutamate synthase (NADPH) large chain: AT01_2020; glutamate synthase (NADPH) small chain: AT01_2021.
L-Glutamate => L-Glutamine. ATP + L-Glutamate + Ammonia <=> ADP + Orthophosphate + L-Glutamine (R00253, EC 6.3.1.2). Catalysed by glutamine synthetase: glnA (AT01_2452).
L-Glutamine => Ammonia + L-Glutamate. L-Glutamine + H2O <=> L-Glutamate + Ammonia (R00256, EC 3.5.1.2, 6.3.5.5). Catalysed by glutaminase: glsA (AT01_677), glsA (AT01_1761); carbamoyl-phosphate synthase large subunit: carB (AT01_3137); carbamoyl-phosphate synthase small subunit: carA (AT01_3136).
L-Glutamine => Carbamoyl phosphate. 2 ATP + L-Glutamine + HCO3- + H2O <=> 2 ADP + Orthophosphate + L-Glutamate + Carbamoyl phosphate (R00575, EC 6.3.5.5). Catalysed by carbamoyl-phosphate synthase large subunit: carB; carbamoyl-phosphate synthase small subunit: carA.
2-Oxoglutaramate => 2-Oxoglutarate. 2-Oxoglutaramate + H2O <=> 2-Oxoglutarate + Ammonia (R00269, EC 3.5.1.3). Catalysed by omega-amidase: AT01_1546.
L-Glutamine => D-Glucosamine 6-phosphate. L-Glutamine + D-Fructose 6-phosphate <=> L-Glutamate + D-Glucosamine 6-phosphate (R00768, EC 2.6.1.16). Catalysed by glutamine---fructose-6-phosphate transaminase (isomerizing): glmS (AT01_2495).
L-Glutamine => 5-Phosphoribosylamine. 5-Phosphoribosylamine + Diphosphate + L-Glutamate <=> L-Glutamine + 5-Phospho-alpha-D-ribose 1-diphosphate + H2O (R01072, EC 2.4.2.14). Catalysed by amidophosphoribosyltransferase: purF (AT01_1209).
(S)-1-Pyrroline-5-carboxylate <=> L-Glutamate. (S)-1-Pyrroline-5-carboxylate + NAD+ + 2 H2O <=> L-Glutamate + NADH + H+ (R00707, EC 1.2.1.88). Catalysed by RHH-type transcriptional regulator, proline utilization regulon repressor / proline dehydrogenase / delta 1-pyrroline-5-carboxylate dehydrogenase: AT01_123.
(S)-1-Pyrroline-5-carboxylate <=> L-Glutamate. (S)-1-Pyrroline-5-carboxylate + NADP+ + 2 H2O <=> L-Glutamate + NADPH + H+ (R00708, EC 1.2.1.88). Catalysed by RHH-type transcriptional regulator, proline utilization regulon repressor / proline dehydrogenase / delta 1-pyrroline-5-carboxylate dehydrogenase: AT01_123.
L-Alanine <=> Pyruvate. L-Alanine + 2-Oxoglutarate <=> Pyruvate + L-Glutamate (R00258, EC 2.6.1.2). Catalysed by alanine-synthesizing transaminase: AT01_1185.
2-Oxosuccinamate => Oxaloacetate. 2-Oxosuccinamate + H2O <=> Oxaloacetate + Ammonia (R00348, EC 3.5.1.3). Catalysed by omega-amidase: AT01_1546.
L-Aspartate <=> Oxaloacetate. L-Aspartate + 2-Oxoglutarate <=> Oxaloacetate + L-Glutamate (R00355, EC 2.6.1.1). Catalysed by aspartate aminotransferase: aspC (AT01_951).
L-Aspartate => Oxaloacetate. L-Aspartate + H2O + Oxygen <=> Oxaloacetate + Ammonia + Hydrogen peroxide (R00357, EC 1.4.3.16). Catalysed by L-aspartate oxidase: nadB (AT01_3483).
L-Aspartate => L-Asparagine. ATP + L-Aspartate + Ammonia <=> AMP + Diphosphate + L-Asparagine (R00483, EC 6.3.1.1). Catalysed by aspartate--ammonia ligase: asnA (AT01_2480).
L-Asparagine => L-Aspartate. L-Asparagine + H2O <=> L-Aspartate + Ammonia (R00485, EC 3.5.1.1). Catalysed by L-asparaginase: ansA (AT01_541), ansB (AT01_976).
L-Aspartate => Fumarate. L-Aspartate <=> Fumarate + Ammonia (R00490, EC 4.3.1.1). Catalysed by aspartate ammonia-lyase: aspA (AT01_2885).
L-Aspartate <=> L-Asparagine. ATP + L-Aspartate + L-Glutamine + H2O <=> AMP + Diphosphate + L-Asparagine + L-Glutamate (R00578, EC 6.3.5.4). Catalysed by asparagine synthase (glutamine-hydrolysing): asnB (AT01_3762).
L-Aspartate => N6-(1,2-Dicarboxyethyl)-AMP. GTP + IMP + L-Aspartate <=> GDP + Orthophosphate + N6-(1,2-Dicarboxyethyl)-AMP (R01135, EC 6.3.4.4). Catalysed by adenylosuccinate synthase: purA (AT01_2919).
N6-(1,2-Dicarboxyethyl)-AMP => Fumarate. N6-(1,2-Dicarboxyethyl)-AMP <=> Fumarate + AMP (R01083, EC 4.3.2.2). Catalysed by adenylosuccinate lyase: purB (AT01_858).
L-Aspartate => N-Carbamoyl-L-aspartate. Carbamoyl phosphate + L-Aspartate <=> Orthophosphate + N-Carbamoyl-L-aspartate (R01397, EC 2.1.3.2). Catalysed by aspartate carbamoyltransferase catalytic subunit: pyrB (AT01_2050); aspartate carbamoyltransferase regulatory subunit: pyrI (AT01_2051).
L-Aspartate => N-(L-Arginino)succinate. ATP + L-Citrulline + L-Aspartate <=> AMP + Diphosphate + N-(L-Arginino)succinate (R01954, EC 6.3.4.5). Catalysed by argininosuccinate synthase: argG (AT01_4087).
N-(L-Arginino)succinate => Fumarate. N-(L-Arginino)succinate <=> Fumarate + L-Arginine (R01086, EC 4.3.2.1). Catalysed by argininosuccinate lyase: argH (AT01_2360).

Compounds on the reference map, across all species:
Ammonia; Pyruvate; L-Glutamate; 2-Oxoglutarate; Oxaloacetate; L-Alanine; Succinate; L-Aspartate; L-Glutamine; Fumarate; L-Asparagine; Citrate; Carbamoyl phosphate; Succinate semialdehyde; 4-Aminobutanoate; D-Glucosamine 6-phosphate; D-Aspartate; N-Carbamoyl-L-aspartate; 2-Oxoglutaramate; N-Acetyl-L-aspartate; 2-Oxosuccinamate; 5-Phosphoribosylamine; N-(L-Arginino)succinate; N6-(1,2-Dicarboxyethyl)-AMP; (S)-1-Pyrroline-5-carboxylate; N-Acetylaspartylglutamate; beta-Citryl-L-glutamate; N-Acetylaspartylglutamylglutamate

Related pathways:
Glycolysis / Gluconeogenesis; Citrate cycle (TCA cycle); Arginine biosynthesis; Purine metabolism; Pyrimidine metabolism; Glycine, serine and threonine metabolism; Monobactam biosynthesis; Lysine biosynthesis; Arginine and proline metabolism; Histidine metabolism; beta-Alanine metabolism; Cyanoamino acid metabolism; D-Amino acid metabolism; Glutathione metabolism; Amino sugar and nucleotide sugar metabolism; Pyruvate metabolism; Glyoxylate and dicarboxylate metabolism; Butanoate metabolism; C5-Branched dibasic acid metabolism; Nicotinate and nicotinamide metabolism; Pantothenate and CoA biosynthesis; Porphyrin metabolism; Nitrogen metabolism
